# Selenocompound metabolism - Erwinia pyri
KEGG pathway epi00450
Organism: Erwinia pyri (Prokaryotes > Bacteria > Enterobacteria > Erwinia)
Genes are placed on KEGG's reference pathway by orthology. The organism may not use every step.
Class: Metabolism > Metabolism of other amino acids

## Reactions
  L-Selenocysteine => L-Alanine + Hydrogen selenide. L-Selenocysteine + Reduced acceptor <=> Hydrogen selenide + L-Alanine + Acceptor (R03599, EC 4.4.1.16). Catalysed by cysteine desulfurase / selenocysteine lyase: sufS (Q3V30_09270).
  L-Seryl-tRNA(Sec) + Selenophosphoric acid => L-Selenocysteinyl-tRNA(Sec). L-Seryl-tRNA(Sec) + Selenophosphoric acid <=> L-Selenocysteinyl-tRNA(Sec) + Orthophosphate (R08219, EC 2.9.1.1). Catalysed by L-seryl-tRNA(Ser) seleniumtransferase: Q3V30_18620.
  Selenate => Adenylyl selenate. ATP + Selenate <=> Diphosphate + Adenylyl selenate (R04929, EC 2.7.7.4). Catalysed by sulfate adenylyltransferase subunit 1: cysN (Q3V30_04715); sulfate adenylyltransferase subunit 2: cysD (Q3V30_04710).
  L-Selenocysteine => L-Selenocystathionine. O-Phosphorylhomoserine + L-Selenocysteine <=> L-Selenocystathionine + Orthophosphate (R04944, EC 2.5.1.48). Catalysed by cystathionine gamma-synthase: metB (Q3V30_20545).
  L-Selenocystathionine => Selenohomocysteine. L-Selenocystathionine + H2O <=> Selenohomocysteine + Ammonia + Pyruvate (R04941, EC 4.4.1.13). Catalysed by cysteine-S-conjugate beta-lyase: metC (Q3V30_03455); cysteine-S-conjugate beta-lyase: Q3V30_09595, Q3V30_12220.
  Selenohomocysteine => L-Selenomethionine. Selenohomocysteine + 5-Methyltetrahydropteroyltri-L-glutamate <=> L-Selenomethionine + Tetrahydropteroyltri-L-glutamate (R09365, EC 2.1.1.13, 2.1.1.14). Catalysed by 5-methyltetrahydrofolate--homocysteine methyltransferase: metH (Q3V30_19750); 5-methyltetrahydropteroyltriglutamate--homocysteine methyltransferase: Q3V30_10240, metE (Q3V30_20130).
  L-Selenomethionine => Methaneselenol. L-Selenomethionine + H2O <=> Methaneselenol + Ammonia + 2-Oxobutanoate (R04770, EC 4.4.1.11). Catalysed by methionine-gamma-lyase: Q3V30_17470.
  L-Selenomethionine => Selenomethionyl-tRNA(Met). ATP + L-Selenomethionine + tRNA(Met) <=> AMP + Diphosphate + Selenomethionyl-tRNA(Met) (R04773, EC 6.1.1.10). Catalysed by methionyl-tRNA synthetase: metG (Q3V30_07175).
  L-Selenocysteine => L-Selenocystathionine. O-Succinyl-L-homoserine + L-Selenocysteine <=> L-Selenocystathionine + Succinate (R04946, EC 2.5.1.48). Catalysed by cystathionine gamma-synthase: metB.
  Selenite => Hydrogen selenide. Hydrogen selenide + 3 NADP+ + 3 H2O <=> Selenite + 3 NADPH + 5 H+ (R03596, EC 1.8.1.9). Catalysed by thioredoxin reductase (NADPH): trxB (Q3V30_14105).
  Methylselenic acid => Methaneselenol. 2 NADPH + 2 H+ + Methylselenic acid <=> 2 NADP+ + 2 H2O + Methaneselenol (R09372, EC 1.8.1.9). Catalysed by thioredoxin reductase (NADPH): trxB.
